Protein modification > targeting peptide maturation > plastid > carboxy-terminal processing peptidase (CtpA)
Carica papaya, MapMan bin assignment (PLAZA 5.0)

Identifier: 18.11.3.3
Parent bin: Protein modification > targeting peptide maturation > plastid

Genes assigned to this bin (3):
- Cpa.g.sc17.120
- Cpa.g.sc59.36
- Cpa.g.sc85.132
